Cyanate degradation

Organism: Eucalyptus grandis
Source: Plant Reactome R-EGR-1119586; GO: cyanate catabolic process (GO:0009440)

Inferred computationally, by protein orthology, from the curated rice pathway; names of forms and residue numbers follow that pathway's proteins.

Parent pathway: Inorganic nutrients metabolism

Steps in order:

Step 1. Cyanate lyase
Inputs: HCO3- + cyanate + H+
Outputs: CO2 + carbamate
Takes place in: cytosol
Enzyme or catalyst: LOC104414448, cyanate hydratase activity (EC 4.2.1.104)
Where:
  HCO3- = hydrogencarbonate
Leads to: step 2

Step 2. carbonic anhydrase
Inputs: CO2 + H2O
Outputs: HCO3-
Takes place in: cytosol
Enzyme or catalyst: carbonate dehydratase, carbonate dehydratase activity (EC 4.2.1.1)
Where:
  carbonate dehydratase = any of LOC104425633, Homologues of bifunctional monodehydroascorbate reductase and carbonic anhydrasenectarin-3 precursor (LOC_OS08G32750), Homologues of carbonic anhydrase (LOC_OS01G45274), Homologues of carbonic anhydrase (LOC_OS09G28910)
  Homologues of bifunctional monodehydroascorbate reductase and carbonic anhydrasenectarin-3 precursor (LOC_OS08G32750) = any of LOC104439101, EUGRSUZ_A01625, EUGRSUZ_A01640, LOC104439080, LOC104439122, LOC104439091, LOC104439111, LOC104456218, LOC104439188
  Homologues of carbonic anhydrase (LOC_OS01G45274) = any of LOC104419257, LOC104433533
  Homologues of carbonic anhydrase (LOC_OS09G28910) = any of LOC104419884, LOC104448023

Genes (15): EUGRSUZ_A01625, EUGRSUZ_A01640, LOC104414448, LOC104419257, LOC104419884, LOC104425633, LOC104433533, LOC104439080, LOC104439091, LOC104439101, LOC104439111, LOC104439122, LOC104439188, LOC104448023, LOC104456218